L-histidine biosynthesis in Mycolicibacterium moriokaense

Class: Amino-acid biosynthesis. Proteins placed by automatic annotation (unreviewed entries).

Sub-pathway: L-histidine from 5-phospho-alpha-D-ribose 1-diphosphate
Step 1 of 9: ATP phosphoribosyltransferase (EC 2.4.2.17). Genes: hisG (C8E89_108120, A0A318HGD9)
  1-(5-phospho-beta-D-ribosyl)-ATP + diphosphate = 5-phospho-alpha-D-ribose 1-diphosphate + ATP [RHEA:18473]
Step 2 of 9: phosphoribosyl-ATP diphosphatase (EC 3.6.1.31). Genes: hisE (C8E89_108121, A0A318HGN2)
  1-(5-phospho-beta-D-ribosyl)-ATP + H2O = 1-(5-phospho-beta-D-ribosyl)-5'-AMP + diphosphate + H(+) [RHEA:22828]
Step 3 of 9: phosphoribosyl-AMP cyclohydrolase (EC 3.5.4.19); phosphoribosyl-ATP diphosphatase (EC 3.6.1.31). Genes: hisI (C8E89_105302, A0A318HIE7)
  1-(5-phospho-beta-D-ribosyl)-5'-AMP + H2O = 1-(5-phospho-beta-D-ribosyl)-5-[(5-phospho-beta-D-ribosylamino)methylideneamino]imidazole-4-carboxamide [RHEA:20049]
  1-(5-phospho-beta-D-ribosyl)-ATP + H2O = 1-(5-phospho-beta-D-ribosyl)-5'-AMP + diphosphate + H(+) [RHEA:22828]
Step 4 of 9: 1-(5-phosphoribosyl)-5-[(5-phosphoribosylamino)methylideneamino]imidazole-4-carboxamide isomerase (EC 5.3.1.16); phosphoribosylanthranilate isomerase (EC 5.3.1.24). Genes: priA (C8E89_105299, A0A318HJB6)
  1-(5-phospho-beta-D-ribosyl)-5-[(5-phospho-beta-D-ribosylamino)methylideneamino]imidazole-4-carboxamide = 5-[(5-phospho-1-deoxy-D-ribulos-1-ylimino)methylamino]-1-(5-phospho-beta-D-ribosyl)imidazole-4-carboxamide [RHEA:15469]
  N-(5-phospho-beta-D-ribosyl)anthranilate = 1-(2-carboxyphenylamino)-1-deoxy-D-ribulose 5-phosphate [RHEA:21540]
Step 5 of 9: imidazole glycerol-phosphate synthase (EC 4.3.2.10). Genes: hisF (C8E89_105301, A0A318HIY9)
  5-[(5-phospho-1-deoxy-D-ribulos-1-ylimino)methylamino]-1-(5-phospho-beta-D-ribosyl)imidazole-4-carboxamide + L-glutamine = D-erythro-1-(imidazol-4-yl)glycerol 3-phosphate + 5-amino-1-(5-phospho-beta-D-ribosyl)imidazole-4-carboxamide + L-glutamate + H(+) [RHEA:24793]
Step 5 of 9: imidazole glycerol-phosphate synthase (EC 4.3.2.10); glutaminase (EC 3.5.1.2). Genes: hisH (C8E89_105298, A0A318HXC4)
  5-[(5-phospho-1-deoxy-D-ribulos-1-ylimino)methylamino]-1-(5-phospho-beta-D-ribosyl)imidazole-4-carboxamide + L-glutamine = D-erythro-1-(imidazol-4-yl)glycerol 3-phosphate + 5-amino-1-(5-phospho-beta-D-ribosyl)imidazole-4-carboxamide + L-glutamate + H(+) [RHEA:24793]
  L-glutamine + H2O = L-glutamate + NH4(+) [RHEA:15889]
Step 6 of 9: imidazoleglycerol-phosphate dehydratase (EC 4.2.1.19). Genes: hisB (C8E89_105297, A0A318HNT7)
  D-erythro-1-(imidazol-4-yl)glycerol 3-phosphate = 3-(imidazol-4-yl)-2-oxopropyl phosphate + H2O [RHEA:11040]
Step 7 of 9: histidinol-phosphate transaminase (EC 2.6.1.9). Genes: hisC (C8E89_105296, A0A318HJ24)
  L-histidinol phosphate + 2-oxoglutarate = 3-(imidazol-4-yl)-2-oxopropyl phosphate + L-glutamate [RHEA:23744]
Step 8 of 9: histidinol-phosphatase (EC 3.1.3.15). Genes: C8E89_11384 (A0A318HD75)
  L-histidinol phosphate + H2O = L-histidinol + phosphate [RHEA:14465]
Step 9 of 9: histidinol dehydrogenase (EC 1.1.1.23). Genes: hisD (C8E89_105295, A0A318HIX8)
  L-histidinol + 2 NAD(+) + H2O = L-histidine + 2 NADH + 3 H(+) [RHEA:20641]
